A KEGG organism pathway
Organism: Panicum virgatum (switchgrass) (Eukaryotes > Plants > Monocots > Grass family)
Projected from a reference pathway through KEGG orthologs, so not all of it need apply to this organism.

## Reaction sequence 1
Step 1: Phosphoenolpyruvate + D-Erythrose 4-phosphate => 2-Dehydro-3-deoxy-D-arabino-heptonate 7-phosphate. Phosphoenolpyruvate + D-Erythrose 4-phosphate + H2O <=> 2-Dehydro-3-deoxy-D-arabino-heptonate 7-phosphate + Orthophosphate (R01826, EC 2.5.1.54). Catalysed by 3-deoxy-7-phosphoheptulonate synthase: 120689101, 120661879, 120678901, 120694528, 120652159, 120712695.
Step 2: 2-Dehydro-3-deoxy-D-arabino-heptonate 7-phosphate => 3-Dehydroquinate. 2-Dehydro-3-deoxy-D-arabino-heptonate 7-phosphate <=> 3-Dehydroquinate + Orthophosphate (R03083, EC 4.2.3.4). Catalysed by 3-dehydroquinate synthase: 120685619, 120658185.
Step 3: 3-Dehydroquinate <=> 3-Dehydroshikimate. 3-Dehydroquinate <=> 3-Dehydroshikimate + H2O (R03084, EC 4.2.1.10). Catalysed by 3-dehydroquinate dehydratase / shikimate dehydrogenase: 120699658, 120699661, 120672505, 120706956, 120666371.
Step 4: 3-Dehydroshikimate <=> Shikimate. Shikimate + NADP+ <=> 3-Dehydroshikimate + NADPH + H+ (R02413, EC 1.1.1.25). Catalysed by 3-dehydroquinate dehydratase / shikimate dehydrogenase: 120699658, 120699661, 120672505, 120706956, 120666371.
Step 5: Shikimate => Shikimate 3-phosphate. ATP + Shikimate <=> ADP + Shikimate 3-phosphate (R02412, EC 2.7.1.71). Catalysed by shikimate kinase: 120670131, 120701880, 120641861, 120641931, 120657256, 120703100, 120703104, 120705056, 120705057, 120694216, 120681529, 120682906, 120682915, 120682916.
Step 6: Shikimate 3-phosphate <=> 5-O-(1-Carboxyvinyl)-3-phosphoshikimate. Phosphoenolpyruvate + Shikimate 3-phosphate <=> Orthophosphate + 5-O-(1-Carboxyvinyl)-3-phosphoshikimate (R03460, EC 2.5.1.19). Catalysed by 3-phosphoshikimate 1-carboxyvinyltransferase: 120702503, 120669609.
Step 7: 5-O-(1-Carboxyvinyl)-3-phosphoshikimate => Chorismate. 5-O-(1-Carboxyvinyl)-3-phosphoshikimate <=> Chorismate + Orthophosphate (R01714, EC 4.2.3.5). Catalysed by chorismate synthase: 120689322, 120690931, 120652976.

## Reaction sequence 2
Step 1: Chorismate => Anthranilate. Chorismate + Ammonia <=> Anthranilate + Pyruvate + H2O (R00985, EC 4.1.3.27). Catalysed by anthranilate synthase component I: 120690831, 120691694, 120649229, 120652921; anthranilate synthase component II: 120642337, 120649961, 120680817. Alternatively: Chorismate + L-Glutamine <=> Anthranilate + Pyruvate + L-Glutamate (R00986, EC 4.1.3.27). Catalysed by anthranilate synthase component I: 120690831, 120691694, 120649229, 120652921; anthranilate synthase component II: 120642337, 120649961, 120680817.
Step 2: Anthranilate <=> N-(5-Phospho-D-ribosyl)anthranilate. N-(5-Phospho-D-ribosyl)anthranilate + Diphosphate <=> Anthranilate + 5-Phospho-alpha-D-ribose 1-diphosphate (R01073, EC 2.4.2.18). Catalysed by anthranilate phosphoribosyltransferase: 120690272, 120647474.
Step 3: N-(5-Phospho-D-ribosyl)anthranilate <=> 1-(2-Carboxyphenylamino)-1-deoxy-D-ribulose 5-phosphate (R03509, EC 5.3.1.24). Catalysed by phosphoribosylanthranilate isomerase: 120655331, 120669998, 120703521, 120697219.
Step 4: 1-(2-Carboxyphenylamino)-1-deoxy-D-ribulose 5-phosphate <=> Indoleglycerol phosphate. 1-(2-Carboxyphenylamino)-1-deoxy-D-ribulose 5-phosphate <=> Indoleglycerol phosphate + CO2 + H2O (R03508, EC 4.1.1.48). Catalysed by indole-3-glycerol phosphate synthase: 120670205, 120641194, 120702486, 120658094, 120660125, 120669020, 120684064.
Step 5: Indoleglycerol phosphate <=> L-Tryptophan. L-Serine + Indoleglycerol phosphate <=> L-Tryptophan + D-Glyceraldehyde 3-phosphate + H2O (R02722, EC 4.2.1.20). Catalysed by tryptophan synthase alpha chain: 120701887, 120687615, 120688590, 120688592, 120659523, 120664060, 120649459, 120694217; tryptophan synthase beta chain: 120677652, 120711334; tryptophan synthase beta chain: 120671198, 120703976.

## Reaction sequence 3
Step 1: Chorismate <=> Prephenate (R01715, EC 5.4.99.5). Catalysed by chorismate mutase: 120654848, 120673343, 120708151, 120679941.
Step 2: Prephenate => L-Arogenate. Oxaloacetate + L-Arogenate <=> L-Aspartate + Prephenate (R01731, EC 2.6.1.78). Catalysed by bifunctional aspartate aminotransferase and glutamate/aspartate-prephenate aminotransferase: 120665372, 120698586. Alternatively: L-Arogenate + 2-Oxoglutarate <=> Prephenate + L-Glutamate (R07276, EC 2.6.1.79). Catalysed by bifunctional aspartate aminotransferase and glutamate/aspartate-prephenate aminotransferase: 120665372, 120698586.
Step 3: L-Arogenate => L-Phenylalanine. L-Arogenate <=> L-Phenylalanine + H2O + CO2 (R00691, EC 4.2.1.51, 4.2.1.91). Catalysed by arogenate/prephenate dehydratase: 120640883, 120671086, 120687205, 120659990, 120691076, 120661484, 120662267, 120663593, 120695503, 120651902, 120652747, 120683024.

## Reaction sequence 4
Step 1: Chorismate <=> Prephenate. Reaction R01715 (120654848, 120673343, 120708151, 120679941), as in step 1 of reaction sequence 3.
Step 2: Prephenate => Phenylpyruvate. Prephenate <=> Phenylpyruvate + H2O + CO2 (R01373, EC 4.2.1.51, 4.2.1.91). Catalysed by arogenate/prephenate dehydratase: 120640883, 120671086, 120687205, 120659990, 120691076, 120661484, 120662267, 120663593, 120695503, 120651902, 120652747, 120683024.
Step 3: Phenylpyruvate <=> L-Phenylalanine. L-Phenylalanine + 2-Oxoglutarate <=> Phenylpyruvate + L-Glutamate (R00694, EC 2.6.1.1, 2.6.1.5, 2.6.1.9). Catalysed by aspartate aminotransferase, chloroplastic: 120657491, 120645105; tyrosine aminotransferase: 120685027, 120686869, 120644669, 120644672, 120645152, 120690745, 120651530, 120666035, 120683289, 120699231, 120699299; histidinol-phosphate aminotransferase: 120656981, 120649817; aspartate aminotransferase, cytoplasmic: 120672328, 120708120; aspartate aminotransferase, mitochondrial: 120655211, 120695260; bifunctional aspartate aminotransferase and glutamate/aspartate-prephenate aminotransferase: 120665372, 120698586.

## Further reactions
  3-(4-Hydroxyphenyl)pyruvate <=> L-Tyrosine. L-Tyrosine + 2-Oxoglutarate <=> 3-(4-Hydroxyphenyl)pyruvate + L-Glutamate (R00734, EC 2.6.1.1, 2.6.1.5, 2.6.1.9). Catalysed by aspartate aminotransferase, chloroplastic: 120657491, 120645105; tyrosine aminotransferase: 120685027, 120686869, 120644669, 120644672, 120645152, 120690745, 120651530, 120666035, 120683289, 120699231, 120699299; histidinol-phosphate aminotransferase: 120656981, 120649817; aspartate aminotransferase, cytoplasmic: 120672328, 120708120; aspartate aminotransferase, mitochondrial: 120655211, 120695260; bifunctional aspartate aminotransferase and glutamate/aspartate-prephenate aminotransferase: 120665372, 120698586.
  L-Arogenate => L-Tyrosine. L-Arogenate + NADP+ <=> L-Tyrosine + CO2 + NADPH + H+ (R00733, EC 1.3.1.78). Catalysed by arogenate dehydrogenase (NADP+), plant: 120670683, 120703645, 120704437, 120704440, 120668758, 120668760.
  Indoleglycerol phosphate <=> Indole. Indoleglycerol phosphate <=> Indole + D-Glyceraldehyde 3-phosphate (R02340, EC 4.2.1.20). Catalysed by tryptophan synthase alpha chain: 120701887, 120687615, 120688590, 120688592, 120659523, 120664060, 120649459, 120694217; tryptophan synthase beta chain: 120677652, 120711334; tryptophan synthase beta chain: 120671198, 120703976.
  Indole => L-Tryptophan. L-Serine + Indole <=> L-Tryptophan + H2O (R00674, EC 4.2.1.20). Catalysed by tryptophan synthase alpha chain: 120701887, 120687615, 120688590, 120688592, 120659523, 120664060, 120649459, 120694217; tryptophan synthase beta chain: 120677652, 120711334; tryptophan synthase beta chain: 120671198, 120703976.

## Compounds on the reference map, across all species
Phosphoenolpyruvate; L-Tryptophan; L-Phenylalanine; L-Tyrosine; Anthranilate; 5-Phospho-alpha-D-ribose 1-diphosphate; Phenylpyruvate; 3,4-Dihydroxybenzoate; Chorismate; Prephenate; D-Erythrose 4-phosphate; Quinate; D-Fructose 1,6-bisphosphate; L-Aspartate 4-semialdehyde; Indole; Shikimate; 3-Hydroxybenzoate; L-Arogenate; 3-Dehydroquinate; D-Fructose 1-phosphate; 3-(4-Hydroxyphenyl)pyruvate; 5-O-(1-Carboxyvinyl)-3-phosphoshikimate; 1-(2-Carboxyphenylamino)-1-deoxy-D-ribulose 5-phosphate; 3-Dehydroshikimate; Shikimate 3-phosphate; Indoleglycerol phosphate; N-(5-Phospho-D-ribosyl)anthranilate; 2-Dehydro-3-deoxy-D-arabino-heptonate 7-phosphate; 6-Deoxy-5-ketofructose 1-phosphate; 2-Amino-3,7-dideoxy-D-threo-hept-6-ulosonic acid; L-Homophenylalanine; 2-Oxo-4-phenylbutyric acid; 2-Benzylmalic acid; 3-Benzylmalic acid; (4R,5R)-4,5-Dihydroxycyclohexa-1(6),2-diene-1-carboxylate

This pathway is Phenylalanine, tyrosine and tryptophan biosynthesis - Panicum virgatum (switchgrass).
KEGG pathway pvir00400
Class: Metabolism > Amino acid metabolism

## Modules complete in this genome
  Shikimate pathway, phosphoenolpyruvate + erythrose-4P => chorismate (M00022)
  Tryptophan biosynthesis, chorismate => tryptophan (M00023)
  Tyrosine biosynthesis, chorismate => arogenate => tyrosine (M00040)
  Phenylalanine biosynthesis, chorismate => arogenate => phenylalanine (M00910)

## Related pathways
  Glycolysis / Gluconeogenesis; Pentose phosphate pathway; Ubiquinone and other terpenoid-quinone biosynthesis; Tyrosine metabolism; Phenylalanine metabolism; Tryptophan metabolism; Benzoxazinoid biosynthesis; Carbon fixation by Calvin cycle; Folate biosynthesis; Phenylpropanoid biosynthesis; Isoquinoline alkaloid biosynthesis; Tropane, piperidine and pyridine alkaloid biosynthesis; Glucosinolate biosynthesis
